A KEGG organism pathway
Organism: Prosopis cineraria (Eukaryotes > Plants > Eudicots > Pea family)
Genes are placed on KEGG's reference pathway by orthology. The organism may not use every step.

[Genes]
* 129321538: LOW QUALITY PROTEIN: ABC transporter [K05643]
* 129316743: ABC transporter [K05657]
* 129317802: LOW QUALITY PROTEIN: ABC transporter [K05658; EC 7.6.2.2]
* 129292541: ABC transporter [K05658; EC 7.6.2.2]
* 129305784: ABC transporter [K05658; EC 7.6.2.2]
* 129305872: ABC transporter [K05658; EC 7.6.2.2]
* 129306035: ABC transporter [K05658; EC 7.6.2.2]
* 129306190: ABC transporter [K05658; EC 7.6.2.2]
* 129293207: putative ABC transporter [K05658; EC 7.6.2.2]
* 129306451: LOW QUALITY PROTEIN: ABC transporter [K05658; EC 7.6.2.2]
* 129306943: LOW QUALITY PROTEIN: ABC transporter [K05658; EC 7.6.2.2]
* 129320453: LOW QUALITY PROTEIN: ABC transporter [K05658; EC 7.6.2.2]
* 129297498: ABC transporter [K05658; EC 7.6.2.2]
* 129310124: ABC transporter [K05658; EC 7.6.2.2]
* 129311767: ABC transporter [K05658; EC 7.6.2.2]
* 129300766: putative multidrug resistance protein isoform X1 [K05658; EC 7.6.2.2]
* 129302270: ABC transporter [K05658; EC 7.6.2.2]
* 129288444: ABC transporter [K05658; EC 7.6.2.2]
* 129315200: putative ABC transporter [K05658; EC 7.6.2.2]
* 129315417: putative multidrug resistance protein isoform X1 [K05658; EC 7.6.2.2]
* 129315460: ABC transporter [K05658; EC 7.6.2.2]
* 129317111: ABC transporter [K05658; EC 7.6.2.2]
* 129300921: LOW QUALITY PROTEIN: ABC transporter [K05662]
* 129302861: ABC transporter [K05662]
* 129287187: ABC transporter

Name of this pathway: ABC transporters - Prosopis cineraria
KEGG pathway pcin02010
Class: Environmental Information Processing > Membrane transport

The ATP-binding cassette (ABC) transporters form one of the largest known protein families, and are widespread in bacteria, archaea, and eukaryotes. They couple ATP hydrolysis to active transport of a wide variety of substrates such as ions, sugars, lipids, sterols, peptides, proteins, and drugs. The structure of a prokaryotic ABC transporter usually consists of three components; typically two integral membrane proteins each having six transmembrane segments, two peripheral proteins that bind and hydrolyze ATP, and a periplasmic (or lipoprotein) substrate-binding protein. Many of the genes for the three components form operons as in fact observed in many bacterial and archaeal genomes. On the other hand, in a typical eukaryotic ABC transporter, the membrane spanning protein and the ATP-binding protein are fused, forming a multi-domain protein with the membrane-spanning domain (MSD) and the nucleotide-binding domain (NBD).
